Organism: Nicotiana attenuata

Inferred computationally, by protein orthology, from the curated rice pathway; names of forms and residue numbers follow that pathway's proteins.

Steps, following the curated links (steps without a link are placed after those that make their inputs):

1. L-Glu converts to NAcGlu
Reaction: L-Glu + Ac-CoA → NAcGlu + CoA-SH
Location: plastid stroma
Catalyst: Homologues of Aminoacid-N-acetyltransferase, L-glutamate N-acetyltransferase activity, acting on acetyl-CoA as donor (EC 2.3.1.1)
Where:
  L-Glu = L-glutamate(1-)
  Ac-CoA = acetyl-CoA(4-)
  NAcGlu = N-acetyl-L-glutamic acid
  CoA-SH = coenzyme A(4-)
  Homologues of Aminoacid-N-acetyltransferase = any of NAGS1_1, NAGS1_0
Followed by: step 2

2. Conversion of NAcGlu to N-acetylglutamyl phosphate
Reaction: NAcGlu + ATP → N-acetylglutamyl-phosphate + ADP
Location: plastid stroma
Catalyst: NAGK, acetylglutamate kinase activity (EC 2.7.2.8)
Where:
  N-acetylglutamyl-phosphate = N-acetyl-L-gamma-glutamyl phosphate
Followed by: step 3

3. Conversion of N-acetylglutamyl phosphate to N-acetyl-L-glutamate-5-semialdehyde
Reaction: N-acetylglutamyl-phosphate + NADPH → N-acetyl-L-glutamate 5-semialdehyde + NADP+ + Pi
Location: plastid stroma
Catalyst: Homologues of N-acetyl-gamma-glutamyl-phosphate reductase, N-acetyl-gamma-glutamyl-phosphate reductase (NADP+) activity (EC 1.2.1.38)
Where:
  N-acetyl-L-glutamate 5-semialdehyde = 2-acetamido-5-oxopentanoic acid
  Homologues of N-acetyl-gamma-glutamyl-phosphate reductase = any of A4A49_40156, LOC109205789
Followed by: step 4

4. Conversion of L-Glu to N-acetyl-L-ornithine
Reaction: L-Glu + N-acetyl-L-glutamate 5-semialdehyde → N-acetyl-L-ornithine + 2OG
Location: plastid stroma
Catalyst: WIN1_2, aspartate-semialdehyde dehydrogenase (NADP+) activity (EC 1.2.1.11)
Where:
  N-acetyl-L-ornithine = N(2)-acetyl-L-ornithine
  2OG = 2-oxoglutarate(2-)
Followed by: step 5, step 6

5. Synthesis of L-Ornithine catalyzed by acetyltransferase
Reaction: N-acetyl-L-ornithine + L-Glu → L-Orn + NAcGlu
Location: plastid stroma
Catalyst: LOC109229522, L-glutamate N-acetyltransferase activity, acting on acetyl-L-ornithine as donor (EC 2.3.1.35)
Where:
  L-Orn = L-ornithinium(1+)

6. Synthesis of L-Ornithine catalyzed by deacetylase
Reaction: N-acetyl-L-ornithine + H2O → L-Orn + CH3COO-
Location: plastid stroma
Catalyst: LOC109205491, acetylornithine deacetylase activity (EC 3.5.1.16)
Where:
  CH3COO- = acetic acid

7. Conversion of L-citrulline to L-argininosuccinate
Reaction: L-Asp + L-Cit + ATP → N-(L-Arginino)succinate + PPi + adenosine 5'-monophosphate
Location: plastid stroma
Catalyst: LOC109226895, argininosuccinate synthase activity (EC 6.3.4.5)
Where:
  L-Asp = L-aspartate(1-)
  L-Cit = L-citrulline zwitterion
  N-(L-Arginino)succinate = (N(omega)-L-arginino)succinate(1-)

Members (9): A4A49_40156, LOC109205491, LOC109205789, LOC109226895, LOC109229522, NAGK, NAGS1_0, NAGS1_1, WIN1_2

These steps make up the pathway: Arginine biosynthesis
Plant Reactome R-NAT-1119263; GO: obsolete L-arginine biosynthetic process via ornithine (GO:0042450)

Parent pathway: Amino acid biosynthesis